Pathway: Methane metabolism - Oxalobacter formigenes
KEGG pathway ofo00680
Organism: Oxalobacter formigenes (Prokaryotes > Bacteria > Betaproteobacteria > Oxalobacter)
The steps and any description are KEGG's general ones. This genome's genes are matched to them by orthology.
Class: Metabolism > Energy metabolism

Methane is metabolized principally by methanotrophs and methanogens in the global carbon cycle. Methanotrophs consume methane as the only source of carbon, while methanogens produce methane as a metabolic byproduct. Methylotrophs, which are microorganisms that can obtain energy for growth by oxidizing one-carbon compounds, such as methanol and methane, are situated between methanotrophs and methanogens. Methanogens can obtain energy for growth by converting a limited number of substrates to methane under anaerobic conditions. Three types of methanogenic pathways are known: CO2 to methane, methanol to methane, and acetate to methane. Methanogens use 2-mercaptoethanesulfonate (CoM; coenzyme M) as the terminal methyl carrier in methanogenesis and have four enzymes for CoM biosynthesis. Coenzyme B-Coenzyme M heterodisulfide reductase (Hdr), requiring for the final reaction steps of methanogenic pathway, is divided into two types: cytoplasmic HdrABC in most methanogens and membrane-bound HdrED in Methanosarcina species. In methanotrophs and methyltrophs methane is oxidized to form formaldehyde, which is at the diverging point for further oxidation to CO2 for energy source and assimilation for biosynthesis. There are three pathways that convert formaldehyde to C2 or C3 compounds: serine pathway, ribulose monophosphate pathway, and xylulose monophosphate pathway. The first two pathways are found in prokaryotes and the third is found in yeast. As a special case of methylotrophs, various amines can be used as carbon sources in trimethylamine metabolism.

## Formaldehyde assimilation, serine pathway (module M00346, partly present)
1. Glycine => L-Serine. 5,10-Methylenetetrahydrofolate + Glycine + H2O <=> Tetrahydrofolate + L-Serine (R00945, EC 2.1.2.1). Catalysed by glycine hydroxymethyltransferase: glyA (BRW83_0334).
2. L-Serine => Hydroxypyruvate. L-Serine + Glyoxylate <=> Hydroxypyruvate + Glycine (R00588, EC 2.6.1.45). Catalysed by alanine-glyoxylate transaminase / serine-glyoxylate transaminase / serine-pyruvate transaminase: pucG_1 (BRW83_0220), pucG_2 (BRW83_0558).
3. Hydroxypyruvate => D-Glycerate. Reaction R01388. No gene is listed for this step.
4. D-Glycerate => 2-Phospho-D-glycerate. D-Glycerate + ATP <=> 2-Phospho-D-glycerate + ADP (R08572, EC 2.7.1.165). Catalysed by glycerate 2-kinase: ttuD (BRW83_0358).
5. 2-Phospho-D-glycerate <=> Phosphoenolpyruvate. 2-Phospho-D-glycerate <=> Phosphoenolpyruvate + H2O (R00658, EC 4.2.1.11). Catalysed by enolase 1/2/3: eno2 (BRW83_1224).
6. Phosphoenolpyruvate => Oxaloacetate. Orthophosphate + Oxaloacetate <=> H2O + Phosphoenolpyruvate + CO2 (R00345, EC 4.1.1.31). Catalysed by phosphoenolpyruvate carboxylase: ppc (BRW83_2116).
7. Oxaloacetate => (S)-Malate. Reaction R00342. No gene is listed for this step.
8. (S)-Malate => L-Malyl-CoA. Reaction R01256. No gene is listed for this step.
9. L-Malyl-CoA => Glyoxylate. Reaction R00473. No gene is listed for this step.
10. Glyoxylate => Glycine. Reaction R00588 (pucG_1, pucG_2), as in step 2 of module M00346.

## Serine biosynthesis, glycerate-3P => serine (module M00020, partly present)
1. 3-Phospho-D-glycerate => 3-Phosphonooxypyruvate. 3-Phospho-D-glycerate + NAD+ <=> 3-Phosphonooxypyruvate + NADH + H+ (R01513, EC 1.1.1.95). Catalysed by D-3-phosphoglycerate dehydrogenase / 2-oxoglutarate reductase: serA (BRW83_1019).
2. 3-Phosphonooxypyruvate => O-Phospho-L-serine. O-Phospho-L-serine + 2-Oxoglutarate <=> 3-Phosphonooxypyruvate + L-Glutamate (R04173, EC 2.6.1.52). Catalysed by phosphoserine aminotransferase: serC (BRW83_2212).
3. O-Phospho-L-serine => L-Serine. Reaction R00582. No gene is listed for this step.

## Formaldehyde assimilation, xylulose monophosphate pathway (module M00344, partly present)
1. Formaldehyde => Glycerone. Reaction R01440. No gene is listed for this step.
2. Glycerone => Glycerone phosphate. Reaction R01011. No gene is listed for this step.
3. Glycerone phosphate <=> D-Fructose 1,6-bisphosphate. D-Fructose 1,6-bisphosphate <=> Glycerone phosphate + D-Glyceraldehyde 3-phosphate (R01068, EC 4.1.2.13). Catalysed by fructose-bisphosphate aldolase, class II: fda (BRW83_0933).
4. D-Fructose 1,6-bisphosphate => D-Fructose 6-phosphate. D-Fructose 1,6-bisphosphate + H2O <=> D-Fructose 6-phosphate + Orthophosphate (R00762, EC 3.1.3.11). Catalysed by fructose-1,6-bisphosphatase I: fbp_1 (BRW83_0888).

## Further reactions
  Acetate <=> Acetyl phosphate. ATP + Acetate <=> ADP + Acetyl phosphate (R00315, EC 2.7.2.1). Catalysed by acetate kinase: ackA (BRW83_0626).
  Acetate <=> Acetyl-CoA. ATP + Acetate + CoA <=> AMP + Diphosphate + Acetyl-CoA (R00235, EC 6.2.1.1). Catalysed by acetyl-CoA synthetase: acs (BRW83_1986).
  D-Fructose 6-phosphate => D-Fructose 1,6-bisphosphate. ATP + D-Fructose 6-phosphate <=> ADP + D-Fructose 1,6-bisphosphate (R00756, EC 2.7.1.11). Catalysed by ATP-dependent phosphofructokinase / diphosphate-dependent phosphofructokinase: pfp (BRW83_2288).
  L-Serine => 5,10-Methylenetetrahydromethanopterin. L-Serine + 5,6,7,8-Tetrahydromethanopterin <=> 5,10-Methylenetetrahydromethanopterin + Glycine + H2O (R09099, EC 2.1.2.1). Catalysed by glycine hydroxymethyltransferase: glyA.
  2-Phospho-D-glycerate <=> 3-Phospho-D-glycerate (R01518, EC 5.4.2.11). Catalysed by 2,3-bisphosphoglycerate-dependent phosphoglycerate mutase: gpmA (BRW83_0408); 2,3-bisphosphoglycerate-dependent phosphoglycerate mutase: pspA (BRW83_0648).
  CO2 => Formate. CO2 + Hydrogen <=> Formate (R12754, EC 1.17.98.5). Catalysed by formate dehydrogenase (hydrogenase) / hydrogen-dependent carbon dioxide reductase: fdhF (BRW83_2235).
  Pyruvate => Phosphoenolpyruvate. ATP + Pyruvate + H2O <=> AMP + Phosphoenolpyruvate + Orthophosphate (R00199, EC 2.7.9.2). Catalysed by pyruvate, water dikinase: ppsA (BRW83_1994).
